MapMan bin: Cell cycle organisation > organellar DNA replication > DNA polymerase (POP)
Species: Calamus simplicifolius
Database: MapMan bin assignment (PLAZA 5.0)
Identifier: 13.5.1
Parent bin: Cell cycle organisation > organellar DNA replication

Genes assigned to this bin (1):
- CALSI_Maker00023691
